Organism: Marinobacter salsuginis. Proteins placed by automatic annotation (unreviewed entries).

Other members. Genes: efp (MS5N3_07310, A0A5M3PK49)

Pathway: polypeptide chain elongation (protein biosynthesis) in Marinobacter salsuginis.
